# Phytohormone action > cytokinin > perception and signal transduction > receptor protein (AHK)

Organism: Lactuca sativa
Source: MapMan bin assignment (PLAZA 5.0)

Genes assigned to this bin (5):
Lsat_1_v5_gn_5_121700, Lsat_1_v5_gn_7_95341, Lsat_1_v5_gn_8_36401, Lsat_1_v5_gn_8_147740, Lsat_1_v5_gn_4_23060

Identifier: 11.4.2.1
Parent bin: Phytohormone action > cytokinin > perception and signal transduction
